Organism: Streptomyces griseorubiginosus. Proteins placed by automatic annotation (unreviewed entries).

Member: ethanolamine ammonia-lyase (EC 4.3.1.7). Genes: eutC (AQJ54_30955, A0A117QZH1), eutB (AQJ54_30950, A0A117QZN1)
  ethanolamine = acetaldehyde + NH4(+) [RHEA:15313]

Pathway: ethanolamine degradation (amine and polyamine degradation) in Streptomyces griseorubiginosus.
